One subsystem of EMBL GEMs Caloramator proteoclasticus DSM 10124, a genome-scale metabolic model of Caloramator proteoclasticus DSM 10124: 59 reactions and 56 genes.
The model file names no subsystems; reactions are grouped by the subsystem or pathway that their identifiers have in BiGG, VMH, KEGG or MetaCyc, so a group may be only a fragment of its pathway.

reaction | equation | compartment | EC | gene rule | PMID
2  hydroxymethyl phenol transport inout via proton symport | H+ [extracellular space] + 2 Hydroxymethyl phenol [extracellular space] <-> H+ [cytosol] + 2 Hydroxymethyl phenol [cytosol] | several | - | - | -
2 Phosphoglycolate transport inout via proton symport | H+ [extracellular space] + 2-Phosphoglycolate [extracellular space] <-> 2-Phosphoglycolate [cytosol] + H+ [cytosol] | several | - | - | -
3  AMP transport inout via proton symport | 3'-AMP [extracellular space] + H+ [extracellular space] <-> H+ [cytosol] + 3'-AMP [cytosol] | several | - | - | -
3  CMP transport in via proton symport | 3'-cmp [extracellular space] + H+ [extracellular space] <-> H+ [cytosol] + 3'-cmp [cytosol] | several | - | - | -
Guanosine 3  phsophate transport inout via proton symport | 3'-GMP [extracellular space] + H+ [extracellular space] <-> H+ [cytosol] + 3'-GMP [cytosol] | several | - | - | -
3  UMP transport in via proton symport | 3'-UMP [extracellular space] + H+ [extracellular space] <-> H+ [cytosol] + 3'-UMP [cytosol] | several | - | - | -
5 Methylthio D ribose transport inout via proton symport | 5-Methylthio-D-ribose [extracellular space] + H+ [extracellular space] <-> 5-Methylthio-D-ribose [cytosol] + H+ [cytosol] | several | - | - | -
L aspartate reversible transport via proton symport | L-Aspartate [extracellular space] + H+ [extracellular space] <-> L-Aspartate [cytosol] + H+ [cytosol] | several | - | WP_084106569.1 | -
Calcium efflux  via ABC system | ATP [cytosol] + Calcium [cytosol] + H2O [cytosol] -> ADP [cytosol] + H+ [cytosol] + Phosphate [cytosol] + Calcium [extracellular space] | several | 3.6.3, 3.6.3.8 | WP_027308231.1 | -
Cadmium transport out via ABC system | ATP [cytosol] + Cadmium [cytosol] + H2O [cytosol] -> ADP [cytosol] + H+ [cytosol] + Phosphate [cytosol] + Cadmium [extracellular space] | several | 3.6.3.46 | WP_073249247.1 | -
Cellobiose transport via PEP:Pyr PTS | Phosphoenolpyruvate [cytosol] + Cellobiose [extracellular space] -> Pyruvate [periplasm] + 6pgg c [cytosol] | several | - | WP_073247705.1 | -
Choline sulfate transport in via ABC system | ATP [cytosol] + H2O [cytosol] + Choline sulfate [extracellular space] -> ADP [cytosol] + H+ [cytosol] + Phosphate [cytosol] + Choline sulfate [cytosol] | several | - | - | -
Citrate transport in via Ni complex | Citrate [extracellular space] + H+ [extracellular space] + Nickel [extracellular space] -> Citrate [cytosol] + H+ [cytosol] + Nickel [cytosol] | several | - | - | -
Cobalt transport via ABC system | ATP [cytosol] + H2O [cytosol] + Co2+ [extracellular space] -> ADP [cytosol] + Co2+ [cytosol] + H+ [cytosol] + Phosphate [cytosol] | several | - | (WP_027307938.1 and WP_027307939.1 and WP_073248120.1) or (WP_073248120.1 and WP_073248121.1 and WP_073248122.1) | -
Copper export via ATPase | ATP [cytosol] + Cu2+ [cytosol] + H2O [cytosol] -> ADP [cytosol] + H+ [cytosol] + Phosphate [cytosol] + Cu2+ [extracellular space] | several | 3.6.3.4 | WP_027309078.1 | -
Cytidine transport in via proton symport | Cytidine [extracellular space] + H+ [extracellular space] -> Cytidine [cytosol] + H+ [cytosol] | several | - | WP_073249480.1 | -
D-alanine transport via proton symport | D-Alanine [extracellular space] + H+ [extracellular space] <-> D-Alanine [cytosol] + H+ [cytosol] | several | - | WP_073247869.1 or WP_073248683.1 | -
Dodecanoate transport via proton symport | Dodecanoate (n-C12:0) [periplasm] + H+ [periplasm] -> Dodecanoate (n-C12:0) [cytosol] + H+ [cytosol] | several | - | - | -
Dextrin transport in via proton symport | H+ [extracellular space] + Dextrin [extracellular space] -> H+ [cytosol] + Dextrin [cytosol] | several | - | - | -
Dipeptide transport via ABC system  cgly | ATP [cytosol] + H2O [cytosol] + Cys-Gly [extracellular space] -> ADP [cytosol] + Cys-Gly [cytosol] + H+ [cytosol] + Phosphate [cytosol] | several | - | WP_027308603.1 and WP_073248163.1 and WP_073248167.1 and WP_073248169.1 | -
Iron (II) transport via ABC system | ATP [cytosol] + H2O [cytosol] + Fe2+ [extracellular space] -> ADP [cytosol] + Fe2+ [cytosol] + H+ [cytosol] + Phosphate [cytosol] | several | - | WP_073247745.1 or WP_073247762.1 | -
Iron (III) transport via ABC system | ATP [cytosol] + H2O [cytosol] + Fe3+ [extracellular space] -> ADP [cytosol] + Fe3+ [cytosol] + H+ [cytosol] + Phosphate [cytosol] | several | 3.6.3.30 | WP_073247779.1 and WP_073248789.1 and WP_084106614.1 | -
Formate transport in via proton symport | Formate [extracellular space] + H+ [extracellular space] -> Formate [cytosol] + H+ [cytosol] | several | - | WP_073248328.1 | -
D-fructose transport via PEP:Pyr PTS | Phosphoenolpyruvate [cytosol] + D-Fructose [extracellular space] -> D-Fructose 1-phosphate [cytosol] + Pyruvate [cytosol] | several | - | WP_073248759.1 or (WP_027308523.1 and WP_027308524.1) or (WP_073248743.1 and WP_073250136.1 and WP_084106782.1) | -
D-glucosamine transport via PEP:Pyr PTS | Phosphoenolpyruvate [cytosol] + D-Glucosamine [extracellular space] -> D-Glucosamine 6-phosphate [cytosol] + Pyruvate [cytosol] | several | - | WP_027308404.1 and WP_073250136.1 and WP_084106782.1 | -
D-gluconate transport via proton symport, reversible | D-Gluconate [extracellular space] + H+ [extracellular space] <-> D-Gluconate [cytosol] + H+ [cytosol] | several | - | WP_073247716.1 | -
D-glucose transport via PEP:Pyr PTS | Phosphoenolpyruvate [cytosol] + D-Glucose [extracellular space] -> D-Glucose 6-phosphate [cytosol] + Pyruvate [cytosol] | several | - | (WP_027308404.1 and WP_073249000.1) or (WP_027308404.1 and WP_073249000.1 and WP_084106454.1) or (WP_073250136.1 and WP_084106454.1 and WP_084106782.1) | -
L-glutamate transport via ABC system | ATP [cytosol] + H2O [cytosol] + L-Glutamate [extracellular space] -> ADP [cytosol] + L-Glutamate [cytosol] + H+ [cytosol] + Phosphate [cytosol] | several | 3.6.3.21 | WP_027308957.1 and WP_073249239.1 | -
L glutamate transport via proton symport  reversible | L-Glutamate [extracellular space] + H+ [extracellular space] <-> L-Glutamate [cytosol] + H+ [cytosol] | several | - | WP_073248058.1 or WP_084106569.1 | -
Na+/glutamate symport | L-Glutamate [extracellular space] + Sodium [extracellular space] -> L-Glutamate [cytosol] + Sodium [cytosol] | several | - | WP_073248058.1 or WP_084106569.1 | -
Hexadecanoate transport via proton symport | H+ [periplasm] + Hexadecanoate (n-C16:0) [periplasm] -> H+ [cytosol] + Hexadecanoate (n-C16:0) [cytosol] | several | - | WP_073247591.1 | -
L histidine reversible transport via proton symport | H+ [extracellular space] + L-Histidine [extracellular space] <-> H+ [cytosol] + L-Histidine [cytosol] | several | - | - | -
Hydroquinone transport inout via proton symport | H+ [extracellular space] + Hydroquinone [extracellular space] <-> H+ [cytosol] + Hydroquinone [cytosol] | several | - | - | -
L isoleucine reversible transport via proton symport | H+ [extracellular space] + L-Isoleucine [extracellular space] <-> H+ [cytosol] + L-Isoleucine [cytosol] | several | - | WP_073249546.1 | -
Lactose transport via PEP:Pyr PTS | Phosphoenolpyruvate [cytosol] + Lactose [extracellular space] -> Pyruvate [cytosol] + Lactose-6-phosphate [cytosol] | several | - | - | -
L leucine reversible transport via proton symport | H+ [extracellular space] + L-Leucine [extracellular space] <-> H+ [cytosol] + L-Leucine [cytosol] | several | - | WP_073249546.1 | -
Malate HNa lactate antiporter | L-Lactate [cytosol] + Sodium [cytosol] + 2 H+ [extracellular space] + L-Malate [extracellular space] -> 2 H+ [cytosol] + L-Malate [cytosol] + L-Lactate [extracellular space] + Sodium [extracellular space] | several | - | WP_073247823.1 | -
Maltose transport via ABC system | ATP [cytosol] + H2O [cytosol] + Maltose [extracellular space] -> ADP [cytosol] + H+ [cytosol] + Maltose [cytosol] + Phosphate [cytosol] | several | 3.6.3.19 | WP_035166476.1 and WP_073249638.1 and WP_073249640.1 | -
MALTHPabc | ATP [cytosol] + H2O [cytosol] + Maltoheptaose [extracellular space] -> ADP [cytosol] + H+ [cytosol] + Maltoheptaose [cytosol] + Phosphate [cytosol] | several | - | - | -
D-mannose transport via PEP:Pyr PTS | Phosphoenolpyruvate [cytosol] + D-Mannose [extracellular space] -> D-Mannose 6-phosphate [cytosol] + Pyruvate [cytosol] | several | - | WP_027308523.1 or (WP_027308523.1 and WP_073250136.1 and WP_084106782.1) | -
L-methionine transport via ABC system | ATP [cytosol] + H2O [cytosol] + L-Methionine [extracellular space] -> ADP [cytosol] + H+ [cytosol] + L-Methionine [cytosol] + Phosphate [cytosol] | several | - | WP_027308365.1 and WP_027308366.1 and WP_073249339.1 | -
Magnesium transport via ABC system | ATP [cytosol] + H2O [cytosol] + Magnesium [extracellular space] -> ADP [cytosol] + H+ [cytosol] + Magnesium [cytosol] + Phosphate [cytosol] | several | 3.6.3.2 | WP_073249966.1 | -
Magnesium transport in/out via permease (no H+) | Magnesium [extracellular space] -> Magnesium [cytosol] | several | - | WP_073249728.1 | -
Octadecanoate transport via proton symport | H+ [periplasm] + Octadecanoate (n-C18:0) [periplasm] -> H+ [cytosol] + Octadecanoate (n-C18:0) [cytosol] | several | - | - | -
Octadecenoate transport via proton symport | H+ [periplasm] + Octadecenoate (n-C18:1) [periplasm] -> H+ [cytosol] + Octadecenoate (n-C18:1) [cytosol] | several | - | - | -
Phosphate transport via ABC system | ATP [cytosol] + H2O [cytosol] + Phosphate [extracellular space] -> ADP [cytosol] + H+ [cytosol] + 2 Phosphate [cytosol] | several | 3.6.3.27 | WP_073248241.1 | -
Phosphate transport in/out via three Na+ symporter | 3 Sodium [extracellular space] + Phosphate [extracellular space] -> 3 Sodium [cytosol] + Phosphate [cytosol] | several | - | WP_073248126.1 | -
O Phospho L serine transport in via proton symport | H+ [extracellular space] + O-Phospho-L-serine [extracellular space] <-> H+ [cytosol] + O-Phospho-L-serine [cytosol] | several | - | - | -
Raffinose transport in via proton symport | H+ [extracellular space] + Raffinose [extracellular space] -> H+ [cytosol] + Raffinose [cytosol] | several | - | - | -
Riboflavin transport in via proton symport | H+ [extracellular space] + Riboflavin [extracellular space] -> H+ [cytosol] + Riboflavin [cytosol] | several | - | WP_027308172.1 | -
Sulfate transport in via proton symport | H+ [extracellular space] + Sulfate [extracellular space] -> H+ [cytosol] + Sulfate [cytosol] | several | - | WP_051350577.1 | -
Sulfur diffusion | Sulfur [extracellular space] <-> Sulfur [cytosol] | several | - | none (spontaneous) | -
Sucrose transport via PEP:Pyr PTS | Phosphoenolpyruvate [cytosol] + Sucrose [extracellular space] -> Pyruvate [cytosol] + Sucrose 6-phosphate [cytosol] | several | - | WP_073248082.1 and WP_073250136.1 and WP_084106782.1 | -
Thymidine transport in via proton symport | H+ [extracellular space] + Thymidine [extracellular space] -> H+ [cytosol] + Thymidine [cytosol] | several | - | WP_073249480.1 | -
Thymine transport inout via proton symport | H+ [extracellular space] + Thymine [extracellular space] <-> H+ [cytosol] + Thymine [cytosol] | several | - | - | -
L threonine reversible transport via proton symport | H+ [extracellular space] + L-Threonine [extracellular space] <-> H+ [cytosol] + L-Threonine [cytosol] | several | - | WP_027308811.1 | -
Trehalose transport via PEP:Pyr PTS | Phosphoenolpyruvate [cytosol] + Trehalose [extracellular space] -> Pyruvate [cytosol] + Alpha,alpha'-Trehalose 6-phosphate [cytosol] | several | 2.7.1.69 | WP_027308403.1 and WP_027308404.1 and WP_073247686.1 and WP_084106740.1 | -
Tetradecanoate transport via proton symport | H+ [periplasm] + Tetradecanoate (n-C14:0) [periplasm] -> H+ [cytosol] + Tetradecanoate (n-C14:0) [cytosol] | several | - | - | -
L valine reversible transport via proton symport | H+ [extracellular space] + L-Valine [extracellular space] <-> H+ [cytosol] + L-Valine [cytosol] | several | - | WP_073249546.1 | -

Subsystem: Transport